Pathway: map04900 - Pieris brassicae (large cabbage white)
KEGG pathway pbx04900
Organism: Pieris brassicae (large cabbage white) (Eukaryotes > Animals > Insects > Lepidoptera)
Derived from the reference map by orthology, which does not show that the pathway is active here.

## Genes
* Sptr (123713059): sepiapterin reductase [K00072; EC 1.1.1.153]
* Dhpr (123716651): dihydropteridine reductase [K00357; EC 1.5.1.34]
* ple (123718579): tyrosine 3-monooxygenase isoform X1 [K00501; EC 1.14.16.2]
* Pi3K92E (123708079): phosphatidylinositol 4,5-bisphosphate 3-kinase catalytic subunit delta isoform [K00922; EC 2.7.1.153]
* 123708545: lipase 3-like [K01052; EC 3.1.1.13]
* 123711842: lipase 3-like [K01052; EC 3.1.1.13]
* 123718770: lipase 3-like [K01052; EC 3.1.1.13]
* 123707344: neuroendocrine convertase 1-like [K01359; EC 3.4.21.93]
* Pu (123720044): GTP cyclohydrolase 1 isoform X1 [K01495; EC 3.5.4.16]
* 123712643: aromatic-L-amino-acid decarboxylase [K01593; EC 4.1.1.28, 4.1.1.105]
* purple (123716290): 6-pyruvoyl tetrahydrobiopterin synthase [K01737; EC 4.2.3.12, 4.1.2.50]
* Pi3K21B (123717367): phosphatidylinositol 3-kinase regulatory subunit gamma [K02649]
* sgg (123706937): glycogen synthase kinase-3 beta-like isoform X1 [K03083; EC 2.7.11.26]
* Hsc70-4 (123708832): heat shock 70 kDa protein cognate 4 [K03283]
* 123710377: heat shock protein 68-like [K03283]
* 123710701: heat shock protein 68-like [K03283]
* 123711676: heat shock protein 68-like [K03283]
* 123713955: heat shock protein 68-like [K03283]
* 123715431: heat shock protein 68-like isoform X1 [K03283]
* Hsp83 (123710700): heat shock protein 83 [K04079]
* 123714267: dopamine D2-like receptor isoform X1 [K04145]
* NGR-A32 (123711129): tachykinin-like peptides receptor 86C [K04224]
* NGR-A33 (123713626): tachykinin-like peptides receptor 86C [K04224]
* NGR-A24 (123715023): tachykinin-like peptides receptor 99D [K04224]
* Lgr1 (123710343): lutropin-choriogonadotropic hormone receptor isoform X1 [K04249]
* Dsor1 (123707320): dual specificity mitogen-activated protein kinase kinase dSOR1 [K04368; EC 2.7.12.2]
* rl (123720050): mitogen-activated protein kinase 1 [K04371; EC 2.7.11.24]
* hop (123713020): tyrosine-protein kinase hopscotch [K04447; EC 2.7.10.2]
* Jra (123716299): transcription factor jun-D [K04448]
* Akt (123714487): RAC serine/threonine-protein kinase [K04456; EC 2.7.11.1]
* nej (123711439): CREB-binding protein isoform X1 [K04498; EC 2.3.1.48]
* Med (123709422): mothers against decapentaplegic homolog 4 isoform X1 [K04501]
* Galphao (123716536): guanine nucleotide-binding protein G(o) subunit alpha isoform X1 [K04534]
* Gbeta13F (123711108): guanine nucleotide-binding protein G(I)/G(S)/G(T) subunit beta-1 [K04536]
* Gbeta5 (123715478): guanine nucleotide-binding protein subunit beta-5 [K04539]
* Ggamma30A (123712158): guanine nucleotide-binding protein subunit gamma-e [K04547]
* Dh44-R2 (123713314): diuretic hormone receptor [K04578]
* Galphas (123706728): guanine nucleotide-binding protein G(s) subunit alpha [K04632]
* Galphaq (123708710): G protein alpha q subunit isoform X1 [K04634]
* sax (123706992): activin receptor type-1 isoform X1 [K04675; EC 2.7.11.30]
* SOCS2-12 (123715294): suppressor of cytokine signaling 2-like isoform X1 [K04695]
* Ca-alpha1D (123714835): muscle calcium channel subunit alpha-1 isoform X1 [K04851]
* 123714954: muscle calcium channel subunit alpha-1-like isoform X1 [K04851]
* Ca-alpha1T (123708665): voltage-dependent T-type calcium channel subunit alpha-1G [K04854]
* slo (123720004): calcium-activated potassium channel slowpoke isoform X1 [K04936]
* trp (123712292): transient receptor potential protein isoform X1 [K04967]
* 123712612: transient receptor potential-gamma protein-like isoform X1 [K04967]
* 123715854: gamma-aminobutyric acid receptor alpha-like [K05175]
* Lcch3 (123715292): gamma-aminobutyric acid receptor subunit beta-like [K05181]
* rdl1 (123718728): gamma-aminobutyric acid receptor subunit beta-like [K05181]
* 123718780: gamma-aminobutyric acid receptor subunit beta-like [K05181]
* 123718934: glutamate receptor 1-like [K05199]
* Nmdar1 (123710298): glutamate [NMDA] receptor subunit 1 isoform X1 [K05208]
* Nmdar2 (123708195): glutamate receptor ionotropic, NMDA 2B isoform X1 [K05210]
* 123708400: uncharacterized protein LOC123708400 [K05213]
* norpA (123707048): 1-phosphatidylinositol 4,5-bisphosphate phosphodiesterase isoform X1 [K05858; EC 3.1.4.11]
* Plc21C (123718988): 1-phosphatidylinositol 4,5-bisphosphate phosphodiesterase classes I and II isoform X1 [K05858; EC 3.1.4.11]
* CrebB (123710933): cyclic AMP response element-binding protein B isoform X1 [K05870]
* HDAC1 (123709608): histone deacetylase HDAC1 [K06067; EC 3.5.1.98]
* Hsl (123715134): hormone-sensitive lipase [K07188; EC 3.1.1.79]
* SREBP (123714992): sterol regulatory element-binding protein 1 [K07197]
* TOR1 (123712825): serine/threonine-protein kinase mTOR-like [K07203; EC 2.7.11.1]
* mTor (123713832): serine/threonine-protein kinase mTOR [K07203; EC 2.7.11.1]
* 123707051: tubulin beta-1 chain [K07375]
* Tub1 (123707683): tubulin beta-1 chain-like [K07375]
* 123707836: tubulin beta chain-like [K07375]
* 123708370: tubulin beta chain-like [K07375]
* 123708371: tubulin beta-4B chain-like [K07375]
* 123708372: tubulin beta-4B chain-like [K07375]
* 123714901: tubulin beta chain-like [K07375]
* 123714940: tubulin beta chain-like [K07375]
* 123715791: tubulin beta chain [K07375]
* rut (123720704): Ca(2+)/calmodulin-responsive adenylate cyclase isoform X1 [K08041; EC 4.6.1.1]
* Adcy2 (123709733): adenylate cyclase type 2 isoform X1 [K08042; EC 4.6.1.1]
* Ac3 (123712606): adenylate cyclase type 3 isoform X1 [K08043; EC 4.6.1.1]
* 123718791: adenylate cyclase type 6 [K08045; EC 4.6.1.1]
* Adcy8 (123708464): adenylyl cyclase 78C [K08048; EC 4.6.1.1]
* Ac13E (123714841): adenylate cyclase type 9 isoform X1 [K08049; EC 4.6.1.1]
* kar (123713614): monocarboxylate transporter 10-like [K08187]
* Hr38 (123712543): probable nuclear hormone receptor HR38 [K08558]
* CrebA (123710749): cyclic AMP response element-binding protein A isoform X1 [K09048]
* 123707987: GATA-binding factor A-like isoform X1 [K09183]
* 123720384: thyroid transcription factor 1-like [K09342]
* Lim3 (123711811): LIM/homeobox protein Lhx3 isoform X1 [K09374]
* cycD (123715232): G1/S-specific cyclin-D2-like [K10151]
* Stat92E (123715650): signal transducer and activator of transcription 5B isoform X1 [K11224]
* 123710124: estradiol 17-beta-dehydrogenase 8 [K13370; EC 1.1.1.62, 1.1.1.239]
* Duox (123709947): dual oxidase isoform X1 [K13411; EC 1.6.3.1, 1.11.1.-]
* 123708418: activin receptor type-2A-like [K13596; EC 2.7.11.30]
* MED1 (123709456): mediator of RNA polymerase II transcription subunit 1 [K15144]
* MED14 (123717687): mediator of RNA polymerase II transcription subunit 14 [K15156]
* grn (123708119): GATA-binding factor C-like isoform X1 [K17894]
* Smox (123718478): mothers against decapentaplegic homolog 3 isoform X1 [K23605]
